Organism: Candidatus Accumulibacter similis, genome GCA_013347225.1 (Betaproteobacteria); 7 of 10 orthologous groups of one pathway present.

- ThrA, Homoserine dehydrogenase (COG0460; EC 1.1.1.3): HT579_02790 (QKS27970.1, 420 aa), HT579_18935 (QKS30812.1, 436 aa)
- MetC, Cystathionine gamma-synthase (COG0626; EC 2.5.1.48): HT579_06660 (QKS28630.1, 393 aa), HT579_21995 (QKS31360.1, 406 aa)
- MET2, Homoserine O-acetyltransferase (COG2021; EC 2.3.1.31): HT579_19145 (QKS30849.1, 377 aa)
- MET17, O-acetylhomoserine sulfhydrylase (COG2873; EC 2.5.1.49): HT579_05820 (QKS28487.1, 427 aa)
- MetH1, Methionine synthase I (cobalamin-dependent), methyltransferase domain (COG0646; EC 2.1.1.13): HT579_02515 (QKS27924.1, 1235 aa)
- MetH2, Methionine synthase I, cobalamin-binding domain (COG1410; EC 2.1.1.13): HT579_02515 (QKS27924.1, 1235 aa)
- MetK, S-adenosylmethionine synthetase (COG0192; EC 2.5.1.6): HT579_03265 (QKS28056.1, 389 aa)
Not found in this genome: MetA (COG1897), MetE (COG0620), MetK2 (COG1812)

Pathway or system: Methionine biosynthesis.
